A KEGG organism pathway
Organism: Scomber scombrus (Atlantic mackerel) (Eukaryotes > Animals > Fishes > other Teleostei)
The steps and any description are KEGG's general ones. This genome's genes are matched to them by orthology.

Genes
- mcm5 (134000223): (RefSeq) DNA replication licensing factor MCM5 [K02209; EC 5.6.2.3]
- mcm7 (133985787): (RefSeq) DNA replication licensing factor MCM7 [K02210; EC 5.6.2.3]
- mcm4 (133990486): (RefSeq) DNA replication licensing factor MCM4 [K02212; EC 5.6.2.3]
- pola1 (134002613): (RefSeq) DNA polymerase alpha catalytic subunit [K02320; EC 2.7.7.7]
- pola2 (133985872): DNA polymerase alpha subunit B [K02321]
- pole (133979332): (RefSeq) DNA polymerase epsilon catalytic subunit A [K02324; EC 2.7.7.7]
- pole2 (134000933): (RefSeq) DNA polymerase epsilon subunit 2 [K02325; EC 2.7.7.7]
- pole3 (133985550): (RefSeq) DNA polymerase epsilon subunit 3 [K02326; EC 2.7.7.7]
- pold1 (133999146): (RefSeq) DNA polymerase delta catalytic subunit [K02327; EC 2.7.7.7]
- pold2 (133978568): DNA polymerase delta subunit 2 [K02328]
- mcm2 (133976436): (RefSeq) DNA replication licensing factor MCM2 [K02540; EC 5.6.2.3]
- mcm3 (133997509): (RefSeq) DNA replication licensing factor MCM3 [K02541; EC 5.6.2.3]
- mcm6 (133990575): (RefSeq) DNA replication licensing factor MCM6 [K02542; EC 5.6.2.3]
- prim1 (133988074): (RefSeq) DNA primase small subunit [K02684; EC 2.7.7.102]
- prim2 (133992213): DNA primase large subunit [K02685]
- ssbp1 (134004468): (RefSeq) single-stranded DNA-binding protein, mitochondrial isoform X1 [K03111]
- rnaseh1 (133997621): (RefSeq) ribonuclease H1 [K03469; EC 3.1.26.4]
- pold3 (133990015): DNA polymerase delta subunit 3 [K03504]
- pold4 (134001644): DNA polymerase delta subunit 4 [K03505]
- pole4 (133984986): (RefSeq) DNA polymerase epsilon subunit 4 isoform X1 [K03506; EC 2.7.7.7]
- zgc:110269 (133990909): flap endonuclease-1 [K04799; EC 3.1.-.-]
- fen1 (134002358): flap endonuclease-1 [K04799; EC 3.1.-.-]
- pcna (133978942): proliferating cell nuclear antigen [K04802]
- rpa1 (133980781): replication protein A 70 kDa DNA-binding subunit [K07466]
- 133993953: replication factor A1 [K07466]
- rpa2 (133984049): replication protein A 32 kDa subunit [K10739]
- 133995960: replication factor A2 [K10739]
- rpa3 (133996608): replication protein A 14 kDa subunit [K10740]
- dna2 (133982722): (RefSeq) DNA replication ATP-dependent helicase/nuclease DNA2 [K10742; EC 5.6.2.3, 3.1.-.-]
- rnaseh2a (133994914): (RefSeq) ribonuclease H2 subunit A [K10743; EC 3.1.26.4]
- rnaseh2b (133992908): ribonuclease H2 subunit B [K10744]
- rnaseh2c (133986274): ribonuclease H2 subunit C [K10745]
- lig1 (133990659): (RefSeq) DNA ligase 1 [K10747; EC 6.5.1.1, 6.5.1.6, 6.5.1.7]
- rfc1 (133991101): replication factor C subunit 1 [K10754]
- rfc4 (133984852): replication factor C subunit 2/4 [K10755]
- rfc2 (133987868): replication factor C subunit 2/4 [K10755]
- rfc5 (133978699): replication factor C subunit 3/5 [K10756]
- rfc3 (133994130): replication factor C subunit 3/5 [K10756]

The pathway described above: DNA replication - Scomber scombrus (Atlantic mackerel)
KEGG pathway ssco03030
Class: Genetic Information Processing > Replication and repair
